Pathway: Phenylalanine, tyrosine and tryptophan biosynthesis - Marinitoga sp. 1137
KEGG pathway marn00400
Organism: Marinitoga sp. 1137 (Prokaryotes > Bacteria > Thermotogota > Marinitoga)
Projected from a reference pathway through KEGG orthologs, so not all of it need apply to this organism.
Only part of this genome's gene assignments is listed here.
Class: Metabolism > Amino acid metabolism

Shikimate pathway, phosphoenolpyruvate + erythrose-4P => chorismate (module M00022, partly present)
Step 1: Phosphoenolpyruvate + D-Erythrose 4-phosphate => 2-Dehydro-3-deoxy-D-arabino-heptonate 7-phosphate. Reaction R01826.
Step 2: 2-Dehydro-3-deoxy-D-arabino-heptonate 7-phosphate => 3-Dehydroquinate. 2-Dehydro-3-deoxy-D-arabino-heptonate 7-phosphate <=> 3-Dehydroquinate + Orthophosphate (R03083, EC 4.2.3.4). Catalysed by 3-dehydroquinate synthase: LN42_10320; shikimate kinase / 3-dehydroquinate synthase: LN42_08010.
Step 3: 3-Dehydroquinate <=> 3-Dehydroshikimate. 3-Dehydroquinate <=> 3-Dehydroshikimate + H2O (R03084, EC 4.2.1.10). Catalysed by 3-dehydroquinate dehydratase II: LN42_09760.
Step 4: 3-Dehydroshikimate <=> Shikimate. Reaction R02413.
Step 5: Shikimate => Shikimate 3-phosphate. ATP + Shikimate <=> ADP + Shikimate 3-phosphate (R02412, EC 2.7.1.71). Catalysed by shikimate kinase / 3-dehydroquinate synthase: LN42_08010.
Step 6: Shikimate 3-phosphate <=> 5-O-(1-Carboxyvinyl)-3-phosphoshikimate. Phosphoenolpyruvate + Shikimate 3-phosphate <=> Orthophosphate + 5-O-(1-Carboxyvinyl)-3-phosphoshikimate (R03460, EC 2.5.1.19). Catalysed by 3-phosphoshikimate 1-carboxyvinyltransferase: LN42_00260.
Step 7: 5-O-(1-Carboxyvinyl)-3-phosphoshikimate => Chorismate. 5-O-(1-Carboxyvinyl)-3-phosphoshikimate <=> Chorismate + Orthophosphate (R01714, EC 4.2.3.5). Catalysed by chorismate synthase: LN42_08015.

Further reactions
Indoleglycerol phosphate <=> L-Tryptophan. L-Serine + Indoleglycerol phosphate <=> L-Tryptophan + D-Glyceraldehyde 3-phosphate + H2O (R02722, EC 4.2.1.20). Catalysed by tryptophan synthase beta chain: LN42_01760.
Chorismate <=> Prephenate (R01715, EC 5.4.99.5). Catalysed by chorismate mutase: LN42_10965.
Phenylpyruvate <=> L-Phenylalanine. L-Phenylalanine + 2-Oxoglutarate <=> Phenylpyruvate + L-Glutamate (R00694, EC 2.6.1.1). Catalysed by aspartate aminotransferase: LN42_00175, LN42_10225.
3-(4-Hydroxyphenyl)pyruvate <=> L-Tyrosine. L-Tyrosine + 2-Oxoglutarate <=> 3-(4-Hydroxyphenyl)pyruvate + L-Glutamate (R00734, EC 2.6.1.1). Catalysed by aspartate aminotransferase: LN42_00175, LN42_10225.
Indoleglycerol phosphate <=> Indole. Indoleglycerol phosphate <=> Indole + D-Glyceraldehyde 3-phosphate (R02340, EC 4.2.1.20). Catalysed by tryptophan synthase beta chain: LN42_01760.
Indole => L-Tryptophan. L-Serine + Indole <=> L-Tryptophan + H2O (R00674, EC 4.2.1.20). Catalysed by tryptophan synthase beta chain: LN42_01760.
